A KEGG organism pathway
Organism: Pseudomonas entomophila (Prokaryotes > Bacteria > other Gammaproteobacteria > Pseudomonas)
Derived from the reference map by orthology, which does not show that the pathway is active here.

Reaction sequence 1
1) D-Erythrose 4-phosphate <=> 4-Phospho-D-erythronate. D-Erythrose 4-phosphate + NAD+ + H2O <=> 4-Phospho-D-erythronate + NADH + H+ (R01825, EC 1.2.1.72). Catalysed by D-erythrose 4-phosphate dehydrogenase: epd (PSEEN5023).
2) 4-Phospho-D-erythronate <=> 2-Oxo-3-hydroxy-4-phosphobutanoate. 4-Phospho-D-erythronate + NAD+ <=> 2-Oxo-3-hydroxy-4-phosphobutanoate + NADH + H+ (R04210, EC 1.1.1.290). Catalysed by erythronate-4-phosphate dehydrogenase: pdxB (PSEEN3753).
3) 2-Oxo-3-hydroxy-4-phosphobutanoate <=> O-Phospho-4-hydroxy-L-threonine. O-Phospho-4-hydroxy-L-threonine + 2-Oxoglutarate <=> 2-Oxo-3-hydroxy-4-phosphobutanoate + L-Glutamate (R05085, EC 2.6.1.52). Catalysed by phosphoserine aminotransferase: serC (PSEEN1488).
4) O-Phospho-4-hydroxy-L-threonine => 2-Amino-3-oxo-4-phosphonooxybutyrate. O-Phospho-4-hydroxy-L-threonine + NAD+ <=> 2-Amino-3-oxo-4-phosphonooxybutyrate + NADH + H+ (R05681, EC 1.1.1.262). Catalysed by 4-hydroxythreonine-4-phosphate dehydrogenase: pdxA (PSEEN0429).
5) 2-Amino-3-oxo-4-phosphonooxybutyrate => 3-Amino-2-oxopropyl phosphate. 2-Amino-3-oxo-4-phosphonooxybutyrate <=> 3-Amino-2-oxopropyl phosphate + CO2 (R07406, EC 1.1.1.262). Catalysed by 4-hydroxythreonine-4-phosphate dehydrogenase: pdxA.
6) 3-Amino-2-oxopropyl phosphate => Pyridoxine phosphate. 3-Amino-2-oxopropyl phosphate + 1-Deoxy-D-xylulose 5-phosphate <=> Pyridoxine phosphate + Orthophosphate + 2 H2O (R05838, EC 2.6.99.2). Catalysed by pyridoxine 5-phosphate synthase: pdxJ (PSEEN4287).
7) Pyridoxine phosphate => Pyridoxal phosphate. Pyridoxine phosphate + Oxygen <=> Hydrogen peroxide + Pyridoxal phosphate (R00278, EC 1.4.3.5). Catalysed by pyridoxamine 5'-phosphate oxidase: PSEEN1277.

Further reactions
- O-Phospho-4-hydroxy-L-threonine => 4-Hydroxy-L-threonine. O-Phospho-4-hydroxy-L-threonine + H2O <=> 4-Hydroxy-L-threonine + Orthophosphate (R05086, EC 4.2.3.1). Catalysed by threonine synthase: PSEEN3862, thrC (PSEEN4251).
- Pyridoxal => Pyridoxal phosphate. ATP + Pyridoxal <=> ADP + Pyridoxal phosphate (R00174, EC 2.7.1.35). Catalysed by pyridoxine kinase: pdxY (PSEEN5509).
- 4-Pyridoxate => 2-Methyl-3-hydroxy-5-formylpyridine-4-carboxylate. 4-Pyridoxate + Acceptor <=> 2-Methyl-3-hydroxy-5-formylpyridine-4-carboxylate + Reduced acceptor (R02993, EC 1.1.99.42). Catalysed by 4-pyridoxate dehydrogenase: PSEEN2583.
- Pyridoxine <=> Pyridoxal. Pyridoxine + Oxygen <=> Pyridoxal + Hydrogen peroxide (R01711, EC 1.4.3.5). Catalysed by pyridoxamine 5'-phosphate oxidase: PSEEN1277.
- Pyridoxine => Pyridoxine phosphate. ATP + Pyridoxine <=> ADP + Pyridoxine phosphate (R01909, EC 2.7.1.35). Catalysed by pyridoxine kinase: pdxY.
- Pyridoxamine phosphate => Pyridoxal phosphate. Pyridoxamine phosphate + H2O + Oxygen <=> Pyridoxal phosphate + Ammonia + Hydrogen peroxide (R00277, EC 1.4.3.5). Catalysed by pyridoxamine 5'-phosphate oxidase: PSEEN1277.
- Pyridoxamine <=> Pyridoxal. Pyridoxamine + H2O + Oxygen <=> Pyridoxal + Ammonia + Hydrogen peroxide (R01710, EC 1.4.3.5). Catalysed by pyridoxamine 5'-phosphate oxidase: PSEEN1277.
- Pyridoxamine => Pyridoxamine phosphate. ATP + Pyridoxamine <=> ADP + Pyridoxamine phosphate (R02493, EC 2.7.1.35). Catalysed by pyridoxine kinase: pdxY.

Compounds on the reference map, across all species
Pyridoxal phosphate; L-Glutamine; D-Ribose 5-phosphate; D-Glyceraldehyde 3-phosphate; Succinate semialdehyde; Pyridoxal; Glycolaldehyde; D-Erythrose 4-phosphate; Pyridoxine; Pyridoxamine; Pyridoxine phosphate; Pyridoxamine phosphate; 4-Pyridoxate; 4-Pyridoxolactone; 2-(Acetamidomethylene)succinate; 3-Hydroxy-2-methylpyridine-5-carboxylate; 4-Phospho-D-erythronate; 2-(Hydroxymethyl)-4-oxobutanoate; 3-Hydroxy-2-methylpyridine-4,5-dicarboxylate; 2-(Hydroxymethyl)-3-(acetamidomethylene)succinate; 3-Hydroxy-4-hydroxymethyl-2-methylpyridine-5-carboxylate; 2-Methyl-3-hydroxy-5-formylpyridine-4-carboxylate; Isopyridoxal; 5-Pyridoxolactone; 2-Oxo-3-hydroxy-4-phosphobutanoate; O-Phospho-4-hydroxy-L-threonine; 4-Hydroxy-L-threonine; 2-Amino-3-oxo-4-phosphonooxybutyrate; 3-Amino-2-oxopropyl phosphate

This pathway is Vitamin B6 metabolism - Pseudomonas entomophila.
KEGG pathway pen00750
Class: Metabolism > Metabolism of cofactors and vitamins

Modules complete in this genome
- Pyridoxal phosphate biosynthesis, erythrose-4P => pyridoxal-P (M00124)

Related pathways
- Glycolysis / Gluconeogenesis; Pentose phosphate pathway; Glyoxylate and dicarboxylate metabolism; Butanoate metabolism; Thiamine metabolism
